# Cytoskeleton organisation > microtubular network > microtubule dynamics

Organism: Marchantia polymorpha
Source: MapMan bin assignment (MapMan store resource 538)

Cytoskeleton organisation > microtubular network > microtubule dynamics > microtubule (MT) plus-end-tracking (3):
mapoly0007s0134 mapoly0011s0101 mapoly0073s0021

Cytoskeleton organisation > microtubular network > microtubule dynamics > microtubule-stabilizing factor (WDL) (1):
mapoly0057s0061

Cytoskeleton organisation > microtubular network > microtubule dynamics > regulatory E3 ubiquitin ligase (MREL/JUL) (1):
mapoly0014s0075

Cytoskeleton organisation > microtubular network > microtubule dynamics > regulatory protein (SPR2) of microtubule growth pause state (1):
- mapoly0121s0024

Cytoskeleton organisation > microtubular network > microtubule dynamics > cortical microtubule organisation (2):
mapoly0073s0066, mapoly0001s0427

Identifier: 20.1.5
Parent bin: Cytoskeleton organisation > microtubular network
Child terms with annotated genes: Cytoskeleton organisation > microtubular network > microtubule dynamics > microtubule (MT) plus-end-tracking (3); Cytoskeleton organisation > microtubular network > microtubule dynamics > microtubule-stabilizing factor (WDL) (1); Cytoskeleton organisation > microtubular network > microtubule dynamics > regulatory E3 ubiquitin ligase (MREL/JUL) (1); Cytoskeleton organisation > microtubular network > microtubule dynamics > regulatory protein (SPR2) of microtubule growth pause state (1); Cytoskeleton organisation > microtubular network > microtubule dynamics > cortical microtubule organisation (2)
